Reactions with no subsystem in Enterococcus faecalis ERR2230129
Subsystem of AGORA2 Enterococcus faecalis ERR2230129, a genome-scale metabolic model of Enterococcus faecalis ERR2230129, version 2.01. It holds 11 reactions and 11 genes.

- ADP [cytosol] + 4 H+ [extracellular space] + phosphate [cytosol] → ATP [cytosol] + H2O [cytosol] + 3 H+ [cytosol]. ATP synthase (four protons for one ATP) (EC 3.6.3.14), encoded by ERR2230129.contigs.RAST.CDS.1587 and ERR2230129.contigs.RAST.CDS.1586 and ERR2230129.contigs.RAST.CDS.1589 and unknown genes and ERR2230129.contigs.RAST.CDS.1588 and ERR2230129.contigs.RAST.CDS.1590 and unknown gene.
- 2 H+ [cytosol] + 0.5 O2 [cytosol] + Ubiquinol-8 [cytosol] → H2O [cytosol] + 2 H+ [extracellular space] + Ubiquinone-8 [cytosol]. cytochrome oxidase bd (ubiquinol-8: 2 protons) (EC 1.10.3.14), encoded by (ERR2230129.contigs.RAST.CDS.876 and ERR2230129.contigs.RAST.CDS.875) or (unknown gene and ERR2230129.contigs.RAST.CDS.878 and ERR2230129.contigs.RAST.CDS.877 and unknown genes.
- Reduced ferredoxin + NADP+ → Oxidized ferredoxin + H+ + NADPH in the cytosol. frdo (EC 1.18.1.2), no gene assigned.
- Hydrogen [cytosol] + 2 H+ [cytosol] + Ubiquinone-8 [cytosol] → 2 H+ [extracellular space] + Ubiquinol-8 [cytosol]. hydrogenase (ubiquinone-8: 2 protons) (EC 1.12.99.6), encoded by unknown genes and ERR2230129.contigs.RAST.CDS.875.
- H+ + NADH + Ubiquinone-8 → NAD+ + Ubiquinol-8 in the cytosol. NADH dehydrogenase (ubiquinone-8 ) (EC 1.6.5.3), encoded by ERR2230129.contigs.RAST.CDS.881 or ERR2230129.contigs.RAST.CDS.2587.
- 2 H+ [cytosol] + Menaquinol 8 [cytosol] + 0.5 O2 [cytosol] → H2O [cytosol] + 2 H+ [extracellular space] + Menaquinone 8 [cytosol]. cytochrome oxidase bd (menaquinol-8: 2 protons) (EC 1.10.3.12), encoded by ERR2230129.contigs.RAST.CDS.875 or ERR2230129.contigs.RAST.CDS.876.
- H+ + Menaquinone 8 + NADH → Menaquinol 8 + NAD+ in the cytosol. NADH dehydrogenase (menaquinone-8 & 0 protons) (EC 1.6.5.3), encoded by ERR2230129.contigs.RAST.CDS.881 or ERR2230129.contigs.RAST.CDS.2587.
- H+ + Menaquinol 8 + Trimethylamine N-oxide → H2O + Menaquinone 8 + trimethylamine in the cytosol. Trimethylamine N-oxide reductase (menaquinol 8) (EC 1.6.6.9), no gene assigned.
- 0.0030965 10-Formyltetrahydrofolate + 0.0030965 2-Demethylmenaquinone 8 + 0.0030965 5-Methyltetrahydrofolate + 0.0030965 acyl carrier protein + 0.025011 Peptidoglycan polymer (n subunits) + 0.0030965 Adenosylcobalamin + 0.42793 L-alanine + 0.0030965 S-Adenosyl-L-methionine + 0.2467 L-arginine + 0.20083 L-asparagine + 0.20083 L-aspartate + 40.1102 ATP + 0.0030965 calcium(2+) + 0.0030965 Chloride + 0.010648 cardiolipin (tetraoctadecanoyl, n-C18:0) + 0.010648 cardiolipin (14-methyl-hexadecanoyl, anteiso-C17) + 0.010648 cardiolipin (15-methyl-hexadecanoyl, iso-C17) + 0.0030965 CoA + 0.0030965 Co2+ + 0.084104 CTP + 0.0030965 Cu2+ + 0.076147 L-cysteine + 0.020041 dATP + 0.012005 dCTP + 0.012005 dGTP + DNA replication + 0.020041 dTTP + 0.0030965 FAD + 0.0030965 Fe2+ + 0.0030965 Fe3+ + 0.21909 L-glutamine + 0.21909 L-glutamate + 0.50987 Glycine + 0.001806 glycerol teichoic acid (n=45), linked, unsubstituted + 0.001806 glycerol teichoic acid (n=45), linked, D-ala substituted + 0.001806 glycerol teichoic acid (n=45), linked, glucose substituted + 0.0030965 Reduced glutathione + 0.13541 GTP + 35.5403 H2O + 0.079264 L-histidine + 0.2418 L-isoleucine + 0.0030965 potassium + 0.37539 L-leucine + 0.28544 L-lysine + 0.1278 L-methionine + 0.0030965 magnesium + 0.0030965 Mn2+ + 0.0030965 Menaquinone 8 + 0.0030965 NAD+ + 0.0030965 NADP+ + 0.010648 phosphatidylethanolamine (dioctadecanoyl, n-C18:0) + 0.010648 Phosphatidylethanolamine (14-methyl-hexadecanoyl, anteiso-C17) + 0.010648 Phosphatidylethanolamine (15-methyl-hexadecanoyl, iso-C17) + 0.010648 Phosphatidylglycerol (dioctadecanoyl, n-C18:0) + 0.010648 Phosphatidylglycerol (14-methyl-hexadecanoyl, anteiso-C17) + 0.010648 Phosphatidylglycerol (15-methyl-hexadecanoyl, iso-C17) + 0.15452 L-phenylalanine + 0.0030965 Protoheme + 0.18435 L-proline + Protein biosynthesis + 0.0030965 Putrescine + 0.0030965 Pyridoxal 5-phosphate + 0.0030965 Ubiquinone-8 + 0.0030965 Riboflavin + RNA transcription + 0.17946 L-serine + 0.0030965 Siroheme + 0.0030965 sulfate + 0.0030965 Spermidine + 0.001885 minor teichoic acid (acetylgalactosamine glucose phosphate, n=30) + 0.0030965 5,6,7,8-Tetrahydrofolate + 0.0030965 Thiamine diphosphate + 0.21107 L-threonine + 0.047202 L-tryptophan + 0.12068 L-tyrosine + 0.025011 Undecaprenyl diphosphate + 0.090832 UTP + 0.35223 L-valine + 0.0030965 Zinc → 0.025011 Peptidoglycan polymer (n-1 subunits) + 40 ADP + 0.0030965 apoprotein + Produced biomass + 0.0030965 Cobinamide + 0.0030965 5,6-Dimethylbenzimidazole + 40 H+ + 39.9969 phosphate + 0.48461 Diphosphate in the cytosol. bio1, no gene assigned.
- 2-Demethylmenaquinone 8 + H+ + NADH → 2-Demethylmenaquinol 8 + NAD+ in the cytosol. NADH dehydrogenase (demethylmenaquinone-8 & 0 protons) (EC 1.6.5.3), encoded by ERR2230129.contigs.RAST.CDS.2587 or ERR2230129.contigs.RAST.CDS.881.
- 2-Demethylmenaquinol 8 + H+ + Trimethylamine N-oxide → 2-Demethylmenaquinone 8 + H2O + trimethylamine in the cytosol. Trimethylamine N-oxide reductase (demethylmenaquinol 8) (EC 1.6.6.9), no gene assigned.

Genes: ERR2230129.contigs.RAST.CDS.1587, ERR2230129.contigs.RAST.CDS.1586, ERR2230129.contigs.RAST.CDS.1589, ERR2230129.contigs.RAST.CDS.1588, ERR2230129.contigs.RAST.CDS.1590, ERR2230129.contigs.RAST.CDS.876, ERR2230129.contigs.RAST.CDS.875, ERR2230129.contigs.RAST.CDS.878, ERR2230129.contigs.RAST.CDS.877, ERR2230129.contigs.RAST.CDS.881, ERR2230129.contigs.RAST.CDS.2587